Organism: Poriferisphaera corsica. Proteins placed by automatic annotation (unreviewed entries).

Sub-pathway: isopentenyl diphosphate from 1-deoxy-D-xylulose 5-phosphate
Step 1 of 6: 1-deoxy-D-xylulose-5-phosphate reductoisomerase (EC 1.1.1.267). Genes: dxr (KS4_22300, A0A517YVA9)
  2-C-methyl-D-erythritol 4-phosphate + NADP(+) = 1-deoxy-D-xylulose 5-phosphate + NADPH + H(+) [RHEA:13717]
Step 3 of 6: 4-(cytidine 5'-diphospho)-2-C-methyl-D-erythritol kinase (EC 2.7.1.148). Genes: ispE (KS4_19230, A0A517YUE3)
  4-CDP-2-C-methyl-D-erythritol + ATP = 4-CDP-2-C-methyl-D-erythritol 2-phosphate + ADP + H(+) [RHEA:18437]
Step 4 of 6: 2-C-methyl-D-erythritol 2,4-cyclodiphosphate synthase (EC 4.6.1.12). Genes: ispF (KS4_17350, A0A517YTZ5)
  4-CDP-2-C-methyl-D-erythritol 2-phosphate = 2-C-methyl-D-erythritol 2,4-cyclic diphosphate + CMP [RHEA:23864]
Step 5 of 6: (E)-4-hydroxy-3-methylbut-2-enyl-diphosphate synthase (flavodoxin) (EC 1.17.7.3). Genes: ispG (KS4_24090, A0A517YVS5)
  (2E)-4-hydroxy-3-methylbut-2-enyl diphosphate + oxidized [flavodoxin] + H2O + 2 H(+) = 2-C-methyl-D-erythritol 2,4-cyclic diphosphate + reduced [flavodoxin] [RHEA:43604]
Step 6 of 6: 4-hydroxy-3-methylbut-2-enyl diphosphate reductase (EC 1.17.7.4). Genes: ispH (KS4_11590, A0A517YSA6)
  isopentenyl diphosphate + 2 oxidized [2Fe-2S]-[ferredoxin] + H2O = (2E)-4-hydroxy-3-methylbut-2-enyl diphosphate + 2 reduced [2Fe-2S]-[ferredoxin] + 2 H(+) [RHEA:24488]
  dimethylallyl diphosphate + 2 oxidized [2Fe-2S]-[ferredoxin] + H2O = (2E)-4-hydroxy-3-methylbut-2-enyl diphosphate + 2 reduced [2Fe-2S]-[ferredoxin] + 2 H(+) [RHEA:24825]

Pathway: isopentenyl diphosphate biosynthesis via DXP pathway (isoprenoid biosynthesis) in Poriferisphaera corsica.
